A KEGG organism pathway
Organism: Dickeya solani IPO 2222 (Prokaryotes > Bacteria > Enterobacteria > Dickeya)
Genes are placed on KEGG's reference pathway by orthology. The organism may not use every step.

Reaction sequence 1
1. D-Glucose 1-phosphate => dTDP-glucose. dTTP + D-Glucose 1-phosphate <=> Diphosphate + dTDP-glucose (R02328, EC 2.7.7.24). Catalysed by glucose-1-phosphate thymidylyltransferase: A4U42_15655.
2. dTDP-glucose => dTDP-4-oxo-6-deoxy-D-glucose. dTDP-glucose <=> dTDP-4-oxo-6-deoxy-D-glucose + H2O (R06513, EC 4.2.1.46). Catalysed by dTDP-glucose 4,6-dehydratase: A4U42_15650.
3. dTDP-4-oxo-6-deoxy-D-glucose <=> dTDP-4-dehydro-beta-L-rhamnose (R06514, EC 5.1.3.13). Catalysed by dTDP-4-dehydrorhamnose 3,5-epimerase: A4U42_15660.
4. dTDP-4-dehydro-beta-L-rhamnose => dTDP-L-rhamnose. dTDP-L-rhamnose + NADP+ <=> dTDP-4-dehydro-beta-L-rhamnose + NADPH + H+ (R02777, EC 1.1.1.133). Catalysed by dTDP-4-dehydrorhamnose reductase: A4U42_15665.

Name of this pathway: Polyketide sugar unit biosynthesis - Dickeya solani IPO 2222
KEGG pathway dso00523
Class: Metabolism > Metabolism of terpenoids and polyketides

Modules complete in this genome
dTDP-L-Rha biosynthesis, Glc-1P => dTDP-L-Rha (M00793)
